Organism: Rattus rattus
Source: Rat Genome Database Pathway Ontology annotations
Evidence codes: ISO sequence orthology

Genes annotated directly: ISO from SMPDB (10):
Abcb1, Tuba1b, Abcc1, Abcc3, Tubb1, Abcc10, Abcc2, Cdkn1a, Tp53, Ralbp1

Pathway: vinorelbine pharmacodynamics pathway
The pathway of vinorelbine-target interaction and of the biochemical or physiological responses to drug. The drug interacts with tubulin and disrupts microtubules function, particularly those at the mitotic spindle. Genetic variations can cause differences in the response of the organism to the drug.
Identifier: PW:0001684
Parent terms: is a vinorelbine drug pathway
